Pathway: Viral life cycle - HIV-1 - Podospora pseudopauciseta
KEGG pathway ppsp03250
Organism: Podospora pseudopauciseta (Eukaryotes > Fungi > Ascomycetes > Sordariomycetes)
Genes are placed on KEGG's reference pathway by orthology. The organism may not use every step.
Only part of this genome's gene assignments is listed here.
Class: Genetic Information Processing > Information processing in viruses

[Interactions and regulation (reference wiring, genes placed by orthology)]
VPS27 binds STP22.

[Genes]
GCN5_1 (QC763_103470): histone acetyltransferase [K06062; EC 2.3.1.48]
GCN5_2 (QC763_122850): histone acetyltransferase [K06062; EC 2.3.1.48]
GSP1 (QC763_107290): GTP-binding nuclear protein gsp1/Ran [K07936]
pin1 (QC763_703850): peptidyl-prolyl cis-trans isomerase NIMA-interacting 1 [K09578; EC 5.2.1.8]
SNF5 (QC763_708430): SWI/SNF chromatin-remodeling complex subunit [K11648]
VPS27 (QC763_406560): hepatocyte growth factor-regulated tyrosine kinase substrate [K12182]
STP22 (QC763_401350): ESCRT-I complex subunit TSG101 [K12183]
SNF7 (QC763_202440): charged multivesicular body protein 4A/B [K12194]
VPS20 (QC763_308900): charged multivesicular body protein 6 [K12195]
VPS4 (QC763_512960): vacuolar protein-sorting-associated protein 4 [K12196]
RIM20 (QC763_500130): programmed cell death 6-interacting protein [K12200]
SPT4 (QC763_212270): transcription elongation factor SPT4 [K15171]
SPT5 (QC763_504110): transcription elongation factor SPT5 [K15172]
QC763_104360: hypothetical protein [K15183]
MTR10 (QC763_122970): Nuclear import receptor [K15436]
